L-proline degradation into L-glutamate in Sphingomonas piscis

Class: Amino-acid degradation. Proteins placed by automatic annotation (unreviewed entries).

Sub-pathway: L-glutamate from L-proline
Step 2 of 2: L-glutamate gamma-semialdehyde dehydrogenase (EC 1.2.1.88); proline dehydrogenase (EC 1.5.5.2). Genes: putA (G7077_13160, A0A6G7YSJ4)
  L-glutamate 5-semialdehyde + NAD(+) + H2O = L-glutamate + NADH + 2 H(+) [RHEA:30235]
  L-proline + a quinone = (S)-1-pyrroline-5-carboxylate + a quinol + H(+) [RHEA:23784]
